Organism: Oryza brachyantha
Source: MapMan bin assignment (PLAZA 5.0)

Subunit (1):
OB12G14810

MapMan bin: Amino acid metabolism > degradation > branched-chain amino acid > branched-chain alpha-keto acid dehydrogenase complex > E1 2-oxoisovalerate dehydrogenase subcomplex
Identifier: 4.2.7.2.1
Parent bin: Amino acid metabolism > degradation > branched-chain amino acid > branched-chain alpha-keto acid dehydrogenase complex
Child terms with annotated genes: Amino acid metabolism > degradation > branched-chain amino acid > branched-chain alpha-keto acid dehydrogenase complex > E1 2-oxoisovalerate dehydrogenase subcomplex > subunit alpha (1)
